1,4-dihydroxy-2-naphthoate biosynthesis in Polaribacter butkevichii

Class: Quinol/quinone metabolism. Proteins placed by automatic annotation (unreviewed entries).

Sub-pathway: 1,4-dihydroxy-2-naphthoate from chorismate
Step 2 of 7: 2-succinyl-5-enolpyruvyl-6-hydroxy-3-cyclohexene-1-carboxylic-acid synthase (EC 2.2.1.9). Genes: menD (BTO14_09690, A0A2P6CF58)
  isochorismate + 2-oxoglutarate + H(+) = 5-enolpyruvoyl-6-hydroxy-2-succinyl-cyclohex-3-ene-1-carboxylate + CO2 [RHEA:25593]
Step 6 of 7: 1,4-dihydroxy-2-naphthoyl-CoA synthase (EC 4.1.3.36). Genes: menB (BTO14_09675, A0A2P6CF77)
  2-succinylbenzoyl-CoA + H(+) = 1,4-dihydroxy-2-naphthoyl-CoA + H2O [RHEA:26562]
